Glycine cleavage in Nostoc PCC 7120 FACHB-418

Genome GCF_000009705.1 (Cyanobacteriota); 5 of 5 orthologous groups present.

- GcvP1, Glycine cleavage system protein P (pyridoxal-binding), N-terminal domain (COG0403; EC 1.4.4.2): PCC7120DELTA_RS24675 (WP_010998738.1, 983 aa)
  N(6)-[(R)-lipoyl]-L-lysyl-[glycine-cleavage complex H protein] + glycine + H(+) = N(6)-[(R)-S(8)-aminomethyldihydrolipoyl]-L-lysyl-[glycine-cleavage complex H protein] + CO2
- GcvP2, Glycine cleavage system protein P (pyridoxal-binding), C-terminal domain (COG1003; EC 1.4.4.2): PCC7120DELTA_RS24675 (WP_010998738.1, 983 aa)
  N(6)-[(R)-lipoyl]-L-lysyl-[glycine-cleavage complex H protein] + glycine + H(+) = N(6)-[(R)-S(8)-aminomethyldihydrolipoyl]-L-lysyl-[glycine-cleavage complex H protein] + CO2
- GcvT, Glycine cleavage system protein T (aminomethyltransferase) (COG0404; EC 2.1.2.10): PCC7120DELTA_RS24685 (WP_010998740.1, 376 aa)
  N(6)-[(R)-S(8)-aminomethyldihydrolipoyl]-L-lysyl-[protein] + (6S)-5,6,7,8-tetrahydrofolate = N(6)-[(R)-dihydrolipoyl]-L-lysyl-[protein] + (6R)-5,10-methylene-5,6,7,8-tetrahydrofolate + NH4(+)
- GcvH, Glycine cleavage system protein H (lipoate-binding) (COG0509): PCC7120DELTA_RS24680 (WP_010998739.1, 130 aa)
- Lpd, Dihydrolipoyl dehydrogenase (COG1249; EC 1.8.1.4): PCC7120DELTA_RS21395 (WP_010998078.1, 489 aa), PCC7120DELTA_RS25335 (WP_010998876.1, 475 aa), PCC7120DELTA_RS26430 (WP_010999094.1, 459 aa), PCC7120DELTA_RS27480 (WP_010999309.1, 509 aa)
  N(6)-[(R)-dihydrolipoyl]-L-lysyl-[protein] + NAD(+) = N(6)-[(R)-lipoyl]-L-lysyl-[protein] + NADH + H(+)
